Organism: Triticum aestivum
Source: MapMan bin assignment (PLAZA 5.0)

Genes assigned to this bin (3):
- LOC123077139 (thylakoid membrane protein TERC, chloroplastic-like)
- LOC123099672 (thylakoid membrane protein TERC, chloroplastic-like)
- LOC123157510 (thylakoid membrane protein TERC, chloroplastic-like)

MapMan bin: Photosynthesis > photophosphorylation > photosystem II > assembly > assembly factor (TerC)
Identifier: 1.1.1.3.17
Parent bin: Photosynthesis > photophosphorylation > photosystem II > assembly
